L-histidine degradation into L-glutamate in Streptomyces cahuitamycinicus

Class: Amino-acid degradation. Proteins placed by automatic annotation (unreviewed entries).

Sub-pathway: N-formimidoyl-L-glutamate from L-histidine
Step 1 of 3: histidine ammonia-lyase (EC 4.3.1.3). Genes: hutH (C1J00_03330, A0A2N8TX30)
  L-histidine = trans-urocanate + NH4(+) [RHEA:21232]
Step 2 of 3: urocanate hydratase (EC 4.2.1.49). Genes: hutU (C1J00_28305, A0A2N8TIY3)
  4-imidazolone-5-propanoate = trans-urocanate + H2O [RHEA:13101]
